One subsystem of Path2Models BMID000000141515, a genome-scale metabolic model of Vulcanisaeta distributa (strain DSM 14429 / JCM 11212 / NBRC 100878 / IC-017): 9 reactions and 13 genes.
The model assigns no subsystems; reactions are grouped by the KEGG pathway of their KEGG reaction, so a group may be only a fragment of its pathway. Arrows are two-way because the pipeline did not curate directions.

reaction | equation | compartment | EC | gene rule | PMID
Thiamin hydrolase | H2O + Thiamine <=> H(+) + 4-amino-5-hydroxymethyl-2-methylpyrimidine + 5-(2-hydroxyethyl)-4-methylthiazole | intracellular | 3.5.99.2 | tenA | -
R03472 | 4-amino-5-hydroxymethyl-2-methylpyrimidine <=> 5-amino-1-(5-phosphonato-D-ribosyl)imidazol-3-ium | intracellular | - | thiC | -
ATP:4-amino-5-hydroxymethyl-2-methylpyrimidine 5-phosphotransferase | H(+) + ADP + 4-amino-2-methyl-5-phosphonatomethylpyrimidine(2-) <=> ATP + 4-amino-5-hydroxymethyl-2-methylpyrimidine | intracellular | 2.7.1.49 | VDIS_RS11805 or MetaCyc_GHT7_2447_MONOMER | -
ATP:4-methyl-5-(2-hydroxyethyl)-thiazole 2-phosphotransferase | H(+) + ADP + 4-methyl-5-(2-phosphonatooxyethyl)thiazole(2-) <=> ATP + 5-(2-hydroxyethyl)-4-methylthiazole | intracellular | 2.7.1.50 | thiM or MetaCyc_GHT7_400_MONOMER | -
R07461 | [Enzyme]-S-sulfanylcysteine + C15813 <=> C15814 | intracellular | - | thiI | -
ATP:4-amino-2-methyl-5-phosphomethylpyrimidine phosphotransferase | 2-Methyl-4-amino-5-hydroxymethylpyrimidine diphosphate + ADP <=> ATP + 4-amino-2-methyl-5-phosphonatomethylpyrimidine(2-) | intracellular | 2.7.4.7 | VDIS_RS11805 or MetaCyc_GHT7_2404_MONOMER or MetaCyc_GHT7_2447_MONOMER | -
2-methyl-4-amino-5-hydroxymethylpyrimidine-diphosphate:4-methyl-5-(2-phosphoethyl)-thiazole 2-methyl-4-aminopyridine-5-methenyltransferase | H(+) + 2-Methyl-4-amino-5-hydroxymethylpyrimidine diphosphate + 4-methyl-5-(2-phosphonatooxyethyl)thiazole(2-) <=> diphosphate(3-) + thiamine(1+) monophosphate(2-) | intracellular | 2.5.1.3 | thiE or MetaCyc_GHT7_1225_MONOMER | -
Thiamin diphosphate phosphohydrolase | H2O + Thiamine diphosphate <=> H(+) + thiamine(1+) monophosphate(2-) + phosphate | intracellular | 3.6.1.15 | VDIS_RS01180 or VDIS_RS03770 | -
ATP:thiamin-phosphate phosphotransferase | ATP + thiamine(1+) monophosphate(2-) <=> ADP + Thiamine diphosphate | intracellular | 2.7.4.16 | VDIS_RS03770 or VDIS_RS01180 or MetaCyc_GHT7_778_MONOMER | -

Genes: VDIS_RS01180, VDIS_RS03770, MetaCyc_GHT7_778_MONOMER, tenA, thiI, thiC, thiM, MetaCyc_GHT7_400_MONOMER, VDIS_RS11805, MetaCyc_GHT7_2404_MONOMER, MetaCyc_GHT7_2447_MONOMER, thiE, MetaCyc_GHT7_1225_MONOMER

Subsystem: Thiamine metabolism